Organism: Halalkalibacterium halodurans C-125. Proteins placed by automatic annotation (unreviewed entries).

Sub-pathway: L-cysteine from L-serine
Step 1 of 2: serine O-acetyltransferase (EC 2.3.1.30). Genes: cysE (Q9KGF5)
  L-serine + acetyl-CoA = O-acetyl-L-serine + CoA [RHEA:24560]
Step 2 of 2: cysteine synthase (EC 2.5.1.47). Genes: BH3271 (Q9K7T8), cysK (Q9KGH3)
  O-acetyl-L-serine + hydrogen sulfide = L-cysteine + acetate [RHEA:14829]

Pathway: L-cysteine biosynthesis (amino-acid biosynthesis) in Halalkalibacterium halodurans C-125.
